Amino acid metabolism
Capsicum annuum, MapMan bin assignment (PLAZA 5.0)

Identifier: 4
Child terms with annotated genes: Amino acid metabolism > biosynthesis (157); Amino acid metabolism > degradation (93); Amino acid metabolism > amino acid racemization (4)

Amino acid metabolism > biosynthesis (157):
CAN.G567.88 CAN.G51.10 CAN.G136.14 CAN.G12.22 CAN.G456.21 CAN.G467.16 CAN.G469.4 CAN.G841.5 CAN.G46.9 CAN.G641.73 CAN.G665.5 CAN.G798.18 CAN.G473.144 CAN.G308.25 CAN.G765.40 CAN.G1343.19 CAN.G1621.1 CAN.G1134.1 CAN.G312.9 CAN.G644.30 CAN.G610.41 CAN.G1001.11 CAN.G394.86 CAN.G162.50 CAN.G167.12
CAN.G890.75 CAN.G449.10 CAN.G1166.8 CAN.G65.171 CAN.G1544.7 CAN.G677.16 CAN.G1241.25 CAN.G970.11 CAN.G432.1 CAN.G862.21 CAN.G84.47 CAN.G2085.3 CAN.G186.44 CAN.G490.3 CAN.G338.38 CAN.G318.11 CAN.G278.17 CAN.G975.3 CAN.G551.33 CAN.G653.6 CAN.G61.33 CAN.G585.35 CAN.G637.10 CAN.G322.41 CAN.G5871.1
CAN.G1802.1 CAN.G878.8 CAN.G794.13 CAN.G467.19 CAN.G1381.2 CAN.G179.21 CAN.G126.88 CAN.G388.31 CAN.G135.28 CAN.G42.14 CAN.G1402.5 CAN.G82.28 CAN.G318.15 CAN.G282.120 CAN.G553.20 CAN.G691.18 CAN.G790.59 CAN.G855.61 CAN.G624.22 CAN.G125.11 CAN.G99.5 CAN.G767.4 CAN.G83.2 CAN.G347.5 CAN.G19.3
CAN.G798.49 CAN.G1209.41 CAN.G905.33 CAN.G1949.2 CAN.G1191.1 CAN.G1274.31 CAN.G1528.7 CAN.G638.35 CAN.G223.1 CAN.G337.72 CAN.G337.20 CAN.G127.23 CAN.G284.4 CAN.G523.51 CAN.G475.29 CAN.G1437.5 CAN.G1119.24 CAN.G222.172 CAN.G411.27 CAN.G765.2 CAN.G126.47 CAN.G1005.9 CAN.G1105.3 CAN.G18.2 CAN.G123.3
CAN.G606.4 CAN.G62.23 CAN.G416.36 CAN.G1592.8 CAN.G694.90 CAN.G905.34 CAN.G790.40 CAN.G626.20 CAN.G484.7 CAN.G1241.17 CAN.G378.6 CAN.G1110.33 CAN.G7.21 CAN.G919.8 CAN.G588.18 CAN.G979.1 CAN.G206.189 CAN.G1058.12 CAN.G816.23 CAN.G134.227 CAN.G14.55 CAN.G128.147 CAN.G55.4 CAN.G282.89 CAN.G313.7
CAN.G1055.2 CAN.G467.13 CAN.G587.58 CAN.G659.8 CAN.G825.21 CAN.G1572.7 CAN.G490.14 CAN.G479.50 CAN.G337.102 CAN.G792.25 CAN.G1014.1 CAN.G524.11 CAN.G282.119 CAN.G97.19 CAN.G1781.2 CAN.G1226.45 CAN.G56.12 CAN.G216.7 CAN.G322.132 CAN.G981.30 CAN.G492.30 CAN.G186.45 CAN.G890.77 CAN.G1075.45 CAN.G467.15
CAN.G370.83 CAN.G583.5 CAN.G2021.3 CAN.G847.3 CAN.G1437.6 CAN.G467.11 CAN.G328.13

Amino acid metabolism > degradation (93):
- CAN.G1156.47
- CAN.G305.51
- CAN.G1278.2
- CAN.G416.36
- CAN.G899.20
- CAN.G1330.46
- CAN.G46.33
- CAN.G1263.14
- CAN.G1830.9
- CAN.G497.23
- CAN.G51.9
- CAN.G739.4
- CAN.G524.27
- CAN.G1609.8
- CAN.G1551.2
- CAN.G1609.7
- CAN.G438.43
- CAN.G497.22
- CAN.G315.8
- CAN.G1320.2
- CAN.G209.17
- CAN.G637.70
- CAN.G79.44
- CAN.G541.22
- CAN.G667.1
- CAN.G1609.6
- CAN.G3.19
- CAN.G270.1
- CAN.G1622.2
- CAN.G1856.5
- CAN.G209.18
- CAN.G1156.48
- CAN.G45.4
- CAN.G631.6
- CAN.G1330.45
- CAN.G279.12
- CAN.G1141.4
- CAN.G504.81
- CAN.G388.33
- CAN.G1186.29
- CAN.G1138.23
- CAN.G852.6
- CAN.G668.4
- CAN.G484.79
- CAN.G1141.5
- CAN.G1104.4
- CAN.G1379.25
- CAN.G700.8
- CAN.G86.12
- CAN.G94.3
- CAN.G943.51
- CAN.G1104.2
- CAN.G1343.19
- CAN.G628.36
- CAN.G1041.37
- CAN.G899.23
- CAN.G816.9
- CAN.G650.23
- CAN.G86.10
- CAN.G567.88
- CAN.G947.22
- CAN.G319.12
- CAN.G100.56
- CAN.G1137.1
- CAN.G209.21
- CAN.G862.50
- CAN.G1097.5
- CAN.G322.61
- CAN.G58.58
- CAN.G1178.7
- CAN.G1379.24
- CAN.G352.66
- CAN.G23.10
- CAN.G1119.18
- CAN.G782.29
- CAN.G1167.9
- CAN.G7.27
- CAN.G388.16
- CAN.G683.6
- CAN.G375.74
- CAN.G319.11
- CAN.G1609.11
- CAN.G408.3
- CAN.G816.10
- CAN.G339.12
- CAN.G975.3
- CAN.G792.25
- CAN.G65.194
- CAN.G1110.2
- CAN.G891.1
- CAN.G793.35
- CAN.G862.6
- CAN.G1104.3

Amino acid metabolism > amino acid racemization (4):
- CAN.G294.18
- CAN.G242.12
- CAN.G792.82
- CAN.G792.84
